Organism: Olea europaea
Source: MapMan bin assignment (PLAZA 5.0)

Nitrogen assimilation (67):
Oeu000751.1 Oeu003555.1 Oeu004596.1 Oeu004844.1 Oeu004845.1 Oeu004848.1 Oeu004849.1 Oeu004858.1 Oeu004861.1 Oeu009746.1 Oeu009747.1 Oeu009983.1 Oeu011270.1 Oeu011707.1 Oeu012495.1 Oeu012639.1 Oeu012699.1 Oeu014070.1 Oeu018375.1 Oeu020084.1 Oeu023653.1 Oeu024169.1 Oeu027207.1 Oeu028974.1 Oeu030872.1
Oeu032964.2 Oeu034515.1 Oeu034815.1 Oeu036016.1 Oeu036018.1 Oeu036690.1 Oeu037666.3 Oeu038539.1 Oeu039540.1 Oeu039981.1 Oeu041044.1 Oeu041320.1 Oeu041395.2 Oeu041396.1 Oeu041883.1 Oeu041885.1 Oeu042040.1 Oeu043787.1 Oeu044590.1 Oeu046613.1 Oeu049318.1 Oeu050263.1 Oeu050758.1 Oeu050760.1 Oeu050761.1
Oeu050764.1 Oeu050765.1 Oeu050767.1 Oeu050769.1 Oeu053250.2 Oeu053675.1 Oeu056288.1 Oeu056522.1 Oeu057156.1 Oeu057563.1 Oeu059137.1 Oeu059923.1 Oeu059924.1 Oeu059995.1 Oeu060832.1 Oeu061752.1 Oeu064590.1

Sulfur assimilation (19):
Oeu052032.1, Oeu013941.2, Oeu035221.1, Oeu015661.2, Oeu040331.1, Oeu013630.1, Oeu038663.1, Oeu017645.2, Oeu063325.1, Oeu064237.3, Oeu054195.1, Oeu014930.1, Oeu013319.1, Oeu043294.1, Oeu048433.1, Oeu002743.1, Oeu043469.1, Oeu003021.1, Oeu043745.1

Phosphorus assimilation (46):
Oeu039659.1 Oeu019988.1 Oeu007506.1 Oeu010225.1 Oeu020668.3 Oeu021069.1 Oeu031066.1 Oeu032184.1 Oeu011495.1 Oeu042692.1 Oeu005824.1 Oeu024463.1 Oeu003266.3 Oeu008933.1 Oeu032108.1 Oeu007505.1 Oeu013914.1 Oeu041862.2 Oeu003933.1 Oeu055209.1 Oeu000841.1 Oeu027945.1 Oeu055241.1 Oeu027409.1 Oeu003932.1
Oeu044168.1 Oeu051949.2 Oeu019919.1 Oeu015950.1 Oeu053974.1 Oeu052070.2 Oeu024117.2 Oeu060965.1 Oeu021070.1 Oeu027943.1 Oeu044396.1 Oeu062099.1 Oeu054125.1 Oeu016735.1 Oeu057914.1 Oeu054544.1 Oeu019904.1 Oeu028899.1 Oeu019901.1 Oeu028975.1 Oeu045307.1

Metal homeostasis (94):
Oeu000012.1, Oeu001827.1, Oeu001828.1, Oeu002672.1, Oeu002954.1, Oeu003412.1, Oeu005737.2, Oeu006298.1, Oeu006569.1, Oeu007618.1, Oeu007735.1, Oeu008219.1, Oeu008221.1, Oeu008222.1, Oeu008226.1, Oeu008903.1, Oeu010397.1, Oeu010957.1, Oeu011077.2, Oeu011993.1, Oeu012558.1, Oeu013189.1, Oeu013907.1, Oeu014582.1, Oeu014999.1,
Oeu015228.1, Oeu015522.1, Oeu015665.1, Oeu016168.2, Oeu018026.1, Oeu018085.1, Oeu018597.1, Oeu021379.1, Oeu021413.1, Oeu021484.1, Oeu021613.1, Oeu021615.1, Oeu022242.2, Oeu022265.1, Oeu022607.1, Oeu022621.1, Oeu023553.3, Oeu023678.1, Oeu023921.1, Oeu023932.1, Oeu024207.1, Oeu025236.1, Oeu026119.2, Oeu026574.1, Oeu026968.1,
Oeu027336.1, Oeu027975.1, Oeu029286.1, Oeu029287.1, Oeu029652.1, Oeu030466.1, Oeu032060.1, Oeu033559.1, Oeu033921.1, Oeu034218.1, Oeu034428.1, Oeu035241.1, Oeu035709.1, Oeu036511.1, Oeu037040.1, Oeu041378.1, Oeu042911.1, Oeu043982.1, Oeu045368.1, Oeu045619.1, Oeu045651.2, Oeu048253.2, Oeu050396.1, Oeu051231.1, Oeu051630.1,
Oeu051770.1, Oeu053877.1, Oeu054332.1, Oeu057521.1, Oeu057634.1, Oeu057740.1, Oeu058864.1, Oeu059807.2, Oeu059809.2, Oeu060163.2, Oeu060257.1, Oeu060457.1, Oeu061779.1, Oeu061786.1, Oeu061820.1, Oeu062621.1, Oeu063380.1, Oeu063777.1, Oeu064825.1

MapMan bin: Nutrient uptake
Identifier: 25
Child terms with annotated genes: Nutrient uptake > nitrogen assimilation (67); Nutrient uptake > sulfur assimilation (19); Nutrient uptake > phosphorus assimilation (46); Nutrient uptake > metal homeostasis (94)
